Urate degradation in Pseudomonas xionganensis

Class: Purine metabolism. Proteins placed by automatic annotation (unreviewed entries).

Sub-pathway: (S)-allantoin from urate
Step 3 of 3: 2-oxo-4-hydroxy-4-carboxy-5-ureidoimidazoline decarboxylase (EC 4.1.1.97). Genes: uraD (GJV18_09715, A0A6I4KU54)
  5-hydroxy-2-oxo-4-ureido-2,5-dihydro-1H-imidazole-5-carboxylate + H(+) = (S)-allantoin + CO2 [RHEA:26301]
